ApoE and miR-146 in inflammation and atherosclerosis
Organism: Mus musculus. WikiPathways WP3926.
This pathway was inferred from Mus musculus pathway "ApoE and miR-146 in inflammation and atherosclerosis", WP3592 revision 89801, with a 90.0% conversion rate.
Classified as: macrophage; monocyte; disease pathway; atherosclerosis

Apolipoprotein E (ApoE) enhances purine-rich PU-box-binding protein 1 (PU.1)-dependent miR-146a transcription to suppress nuclear factor-κB (NF-κB)-driven monocyte and macrophage activation and thereby inflammation and atherosclerosis.

Environmental ligands of toll-like receptors (TLRs), including lipopolysaccharide (LPS) and oxidized low-density lipoprotein (oxLDL), caused by hyperlipidemia provoke inflammatory signaling in monocytes and macrophages resulting in NF-κB activation. Gene transcription from NF-κB activity results in the production of inflammatory mediators, including proatherogenic cytokines. It also results in the production of primary miR-146a (pri-miR-146a) that is subsequently processed into mature miR-146a that silences the expression of key TLR-adaptor molecules interleukin-1 receptor-associated kinase 1 (IRAK1) and TNF receptor-associated factor 6 (TRAF6). The production of miR-146a thereby serves as a regulatory feedback loop to suppress NF-κB activity and resolve inflammation. Findings from our study identified that cellular apoE expression contributes to amplify this regulatory feedback loop by increasing PU.1-dependent transcription of pri-miR-146a and thereby mature miR-146a production.

Proteins on this pathway have targeted assays available via the CPTAC Assay Portal.

Steps of the pathway (the order is not curated; it follows the arrows of the diagram):
1. Lipopolysaccharide binds Tlr4
2. Tlr4 binds (Irak1, Traf6)
3. (Irak1, Traf6) leads to Rela {P}
4. ox-LDL binds Tlr2
5. Tlr2 binds (Irak1, Traf6)
6. HDL leads to HDL (promoted by Apoe; PMID 30101215)
7. Apoe leads to Spi1
8. Spi1 -> pri-miR-146a (transcription/translation)
9. pri-miR-146a is converted to pre-miR-146a [nucleus]
10. pre-miR-146a [nucleus] is converted to pre-miR-146a
11. pre-miR-146a is converted to MIR146A
12. MIR146A inhibits (Irak1, Traf6)
13. (Nfkb2, Rela {P}) is converted to (Rela {P}, Nfkb2)
14. (Rela {P}, Nfkb2) -> Cytokine genes [nucleus] (transcription/translation)
15. (Rela {P}, Nfkb2) -> pri-miR-146a (transcription/translation)
16. Cytokine genes [nucleus] leads to Monocyte and macrophage activation [nucleus]

Gene products (8): Nfkb2, Apoe, Rela, Spi1, Irak1, Tlr4, Traf6, Tlr2

Small molecules: Lipopolysaccharide (CHEBI:16412), HDL (CHEBI:39025), ox-LDL (CHEBI:60151)

Diagram labels: Nucleus
References:
- Raffai RL (2018) MicroRNA-146a& hematopoiesis: friend or foe in atherosclerosis. Noncoding RNA Investig. PMID 30101215
- Li K et al. (2015) Apolipoprotein E enhances microRNA-146a in monocytes and macrophages to suppress nuclear factor-κB-driven inflammation and atherosclerosis. Circ Res. PMID 25904598